Organism: Blautia faecicola. Proteins placed by automatic annotation (unreviewed entries).

Sub-pathway: L-asparagine from L-aspartate (ammonia route)
Step 1 of 1: aspartate--ammonia ligase (EC 6.3.1.1). Genes: asnA (ETP43_13765, A0A4V1NS63)
  L-aspartate + NH4(+) + ATP = L-asparagine + AMP + diphosphate + H(+) [RHEA:11372]

Pathway: L-asparagine biosynthesis (amino-acid biosynthesis) in Blautia faecicola.
